# Protein biosynthesis > ribosome biogenesis > small ribosomal subunit (SSU) > SSU proteome > component RPS27

Organism: Phyllostachys edulis
Source: MapMan bin assignment (PLAZA 5.0)

Genes assigned to this bin (3):
- PH02Gene27758
- PH02Gene16573
- PH02Gene08954

Identifier: 17.1.3.1.28
Parent bin: Protein biosynthesis > ribosome biogenesis > small ribosomal subunit (SSU) > SSU proteome
